Base excision repair - Gulosibacter molinativorax
KEGG pathway gmn03410
Organism: Gulosibacter molinativorax (Prokaryotes > Bacteria > Actinomycetota > Gulosibacter)
Projected from a reference pathway through KEGG orthologs, so not all of it need apply to this organism.
Class: Genetic Information Processing > Replication and repair

Genes:
- ung (GMOLON4_1166): Uracil-DNA glycosylase [K03648; EC 3.2.2.27]
- mutY (GMOLON4_1106): A/G-specific adenine glycosylase [K03575; EC 3.2.2.31]
- alkA (GMOLON4_271): Putative 3-methyladenine DNA glycosylase [K03652; EC 3.2.2.21]
- mutM (GMOLON4_1739): Formamidopyrimidine-DNA glycosylase [K10563; EC 3.2.2.23, 4.2.99.18]
- nei1 (GMOLON4_112): Endonuclease 8 1 [K05522; EC 3.2.2.-, 4.2.99.18]
- nei (GMOLON4_2762): Endonuclease 8 [K05522; EC 3.2.2.-, 4.2.99.18]
- alkA (GMOLON4_2373): DNA-3-methyladenine glycosylase 2 [K13529; EC 3.2.2.21]
- tag (GMOLON4_193): 3-methyladenine-DNA glycosylase I [K01246; EC 3.2.2.20]
- tag (GMOLON4_548): DNA-3-methyladenine glycosylase 1 [K01246; EC 3.2.2.20]
- xthB (GMOLON4_2329): Putative exonuclease III [K01142; EC 3.1.11.2]
- xthA (GMOLON4_2899): Exodeoxyribonuclease III [K01142; EC 3.1.11.2]
- polA (GMOLON4_743): DNA polymerase [K02335; EC 2.7.7.7]
- ligA (GMOLON4_47): DNA ligase [K01972; EC 6.5.1.2]
